Gluconeogenesis in candidate division MSBL1 archaeon SCGC-AAA261F17

Class: Carbohydrate biosynthesis. Proteins placed by automatic annotation (unreviewed entries).

Member: phosphoenolpyruvate carboxykinase (GTP) (EC 4.1.1.32). Genes: pckG (AKJ44_01380, A0A133V6N1)
  oxaloacetate + GTP = phosphoenolpyruvate + GDP + CO2 [RHEA:10388]
Member: fructose-bisphosphatase (EC 3.1.3.11); fructose-bisphosphate aldolase (EC 4.1.2.13). Genes: fbp (AKJ44_02530, A0A133V4Q7)
  beta-D-fructose 1,6-bisphosphate + H2O = beta-D-fructose 6-phosphate + phosphate [RHEA:11064]
  beta-D-fructose 1,6-bisphosphate = D-glyceraldehyde 3-phosphate + dihydroxyacetone phosphate [RHEA:14729]
